MapMan bin: RNA processing > RNA surveillance > exosome complex > EXO9 core complex
Species: Salvia bowleyana
Database: MapMan bin assignment (PLAZA 5.0)
Identifier: 16.4.1.1
Parent bin: RNA processing > RNA surveillance > exosome complex
Child terms with annotated genes: RNA processing > RNA surveillance > exosome complex > EXO9 core complex > component RRP40 (1); RNA processing > RNA surveillance > exosome complex > EXO9 core complex > component RRP41 (1); RNA processing > RNA surveillance > exosome complex > EXO9 core complex > component RRP42 (3); RNA processing > RNA surveillance > exosome complex > EXO9 core complex > component RRP45 (1); RNA processing > RNA surveillance > exosome complex > EXO9 core complex > component RRP4 (1); RNA processing > RNA surveillance > exosome complex > EXO9 core complex > component CSL4 (3)

RNA processing > RNA surveillance > exosome complex > EXO9 core complex > component RRP40 (1):
SalBow3G4197

RNA processing > RNA surveillance > exosome complex > EXO9 core complex > component RRP41 (1):
- SalBow3G2972

RNA processing > RNA surveillance > exosome complex > EXO9 core complex > component RRP42 (3):
SalBow1G0040, SalBow1G1877, SalBow4G2450

RNA processing > RNA surveillance > exosome complex > EXO9 core complex > component RRP45 (1):
SalBow8G3791

RNA processing > RNA surveillance > exosome complex > EXO9 core complex > component RRP4 (1):
SalBow3G2805

RNA processing > RNA surveillance > exosome complex > EXO9 core complex > component CSL4 (3):
SalBow1G5753 SalBow1G8050 SalBow1G0848
